7,8-dihydroneopterin triphosphate biosynthesis in Akanthomyces lecanii

Class: Cofactor biosynthesis. Proteins placed by automatic annotation (unreviewed entries).

Sub-pathway: 7,8-dihydroneopterin triphosphate from GTP
Step 1 of 1: GTP cyclohydrolase I (EC 3.5.4.16). Genes: LLEC1_05261 (A0A179IBF2)
  GTP + H2O = 7,8-dihydroneopterin 3'-triphosphate + formate + H(+) [RHEA:17473]
